Organism: Dioscorea dumetorum
Source: MapMan bin assignment (PLAZA 5.0)

TREX/THO trafficking complex (28):
DDU030G0005 DDU059G0018 DDU059G0046 DDU252G0048 DDU287G0002 DDU287G0011 DDU314G0183 DDU335G0018 DDU420G0011 DDU440G0112 DDU469G0023 DDU469G0176 DDU469G0214 DDU469G0433 DDU486G0032 DDU521G0283 DDU547G0007 DDU550G0440 DDU550G0590 DDU550G0885 DDU556G0442 DDU599G0011 DDU613G0082 DDU613G0165 DDU613G0674
DDU752G0004 DDU753G0012 DDU789G0005

TREX-2 trafficking complex (7):
DDU486G0106, DDU613G0406, DDU693G0436, DDU256G0768, DDU032G0024, DDU256G0596, DDU509G0220

Remodeling (2):
DDU256G0440, DDU556G0306

MapMan bin: RNA processing > messenger ribonucleoparticle (mRNP) export
Identifier: 16.10
Parent bin: RNA processing
Child terms with annotated genes: RNA processing > messenger ribonucleoparticle (mRNP) export > TREX/THO mRNP trafficking complex (28); RNA processing > messenger ribonucleoparticle (mRNP) export > TREX-2 mRNP trafficking complex (7); RNA processing > messenger ribonucleoparticle (mRNP) export > mRNP remodeling (2)
